Amot
Organism: Mus musculus (translated from human by orthology)
Evidence: text mining, prediction, high-throughput screens or automatic expansion of pathway diagrams; not curated as such by hand
Identifier: Q8VHG2
Protein name: Angiomotin

Text-mined or predicted regulation:
Lat (Linker for activation of T-cells family member 1) acts on Amot [Sparser; PMID 23791731, 31940260]
Transcription factors without a cited paper, each regulates transcription of Amot: Cebpa, Egr1, Fos, Foxa1, Gata3, Prdm14, Stat1, Tfap2c [PAZAR, DoRothEA confidence D]; Ctcf [ARACNe-GTEx, PAZAR, DoRothEA confidence D]; Nfkb2 [ReMap, DoRothEA confidence D]
Phosphorylation at Ser176 by Lat [Sparser; PMID 23791731, 31940260]